A KEGG organism pathway
Organism: Halorhabdus utahensis (Prokaryotes > Archaea > Methanobacteriota > Halorhabdus)
Derived from the reference map by orthology, which does not show that the pathway is active here.
Only part of this genome's gene assignments is listed here.

[Genes]
  Huta_1010: 60S ribosomal export protein NMD3 [K07562]

Name of this pathway: Nucleocytoplasmic transport - Halorhabdus utahensis
KEGG pathway hut03013
Class: Genetic Information Processing > Translation
